A KEGG organism pathway
Organism: Acetobacter oryzifermentans (Prokaryotes > Bacteria > Alphaproteobacteria > Acetobacter)
The steps and any description are KEGG's general ones. This genome's genes are matched to them by orthology.
Only part of this genome's gene assignments is listed here.

Reactions
* Oxaloacetate + Propanoyl-CoA <=> 2-Methylcitrate. 2-Methylcitrate + CoA <=> Propanoyl-CoA + Oxaloacetate + H2O (R00931, EC 2.3.3.5). Catalysed by 2-methylcitrate synthase: WG31_02270.
* 2-Methylcitrate => (Z)-But-2-ene-1,2,3-tricarboxylate. 2-Methylcitrate <=> (Z)-But-2-ene-1,2,3-tricarboxylate + H2O (R04424, EC 4.2.1.79). Catalysed by 2-methylcitrate dehydratase: WG31_02265.
* (Z)-But-2-ene-1,2,3-tricarboxylate <=> (2S,3R)-3-Hydroxybutane-1,2,3-tricarboxylate. (2S,3R)-3-Hydroxybutane-1,2,3-tricarboxylate <=> (Z)-But-2-ene-1,2,3-tricarboxylate + H2O (R04425, EC 4.2.1.99). Catalysed by aconitate hydratase A / 2-methylisocitrate dehydratase: WG31_12440.
* (2S,3R)-3-Hydroxybutane-1,2,3-tricarboxylate <=> Succinate. (2S,3R)-3-Hydroxybutane-1,2,3-tricarboxylate <=> Pyruvate + Succinate (R00409, EC 4.1.3.30). Catalysed by methylisocitrate lyase: WG31_02275.
* Propanoyl-CoA <=> Propionyladenylate. Propionyladenylate + CoA <=> AMP + Propanoyl-CoA (R00926, EC 6.2.1.1, 6.2.1.17). Catalysed by acetyl-CoA synthetase: WG31_02280, WG31_04040; propionyl-CoA synthetase: WG31_13450.
* Propionyladenylate <=> Propanoate. ATP + Propanoate <=> Diphosphate + Propionyladenylate (R01354, EC 6.2.1.1, 6.2.1.17). Catalysed by acetyl-CoA synthetase: WG31_02280, WG31_04040; propionyl-CoA synthetase: WG31_13450.
* Propanoyl phosphate <=> Propanoyl-CoA. Propanoyl-CoA + Orthophosphate <=> Propanoyl phosphate + CoA (R00921, EC 2.3.1.8). Catalysed by phosphate acetyltransferase: WG31_07740.
* Enzyme N6-(dihydrolipoyl)lysine => Enzyme N6-(lipoyl)lysine. Enzyme N6-(dihydrolipoyl)lysine + NAD+ <=> Enzyme N6-(lipoyl)lysine + NADH + H+ (R07618, EC 1.8.1.4). Catalysed by dihydrolipoyl dehydrogenase: WG31_04325, WG31_06590.
* Propanoate <=> Propanoyl phosphate. ATP + Propanoate <=> ADP + Propanoyl phosphate (R01353, EC 2.7.2.1). Catalysed by acetate kinase: WG31_07735.
* beta-Alanine <=> 3-Oxopropanoate. beta-Alanine + 2-Oxoglutarate <=> 3-Oxopropanoate + L-Glutamate (R00908, EC 2.6.1.19). Catalysed by 4-aminobutyrate aminotransferase / (S)-3-amino-2-methylpropionate transaminase / 5-aminovalerate transaminase: WG31_12545.
* Acetyl-CoA => Malonyl-CoA. ATP + Acetyl-CoA + HCO3- <=> ADP + Orthophosphate + Malonyl-CoA (R00742, EC 6.4.1.2). Catalysed by acetyl-CoA carboxylase, biotin carboxylase subunit: WG31_12485; acetyl-CoA carboxylase carboxyl transferase subunit alpha: WG31_04435; acetyl-CoA carboxylase carboxyl transferase subunit beta: WG31_12875; acetyl-CoA carboxylase biotin carboxyl carrier protein: WG31_12480.
* Methylglyoxal => Hydroxyacetone. Methylglyoxal + NADPH + H+ <=> Hydroxyacetone + NADP+ (R02528, EC 1.1.1.-). Catalysed by NADP-dependent alcohol dehydrogenase: WG31_13655.

This pathway is Propanoate metabolism - Acetobacter oryzifermentans.
KEGG pathway asv00640
Class: Metabolism > Carbohydrate metabolism

Modules complete in this genome
* Methylcitrate cycle (M00982)
